EMBL GEMs Paenibacillus harenae DSM 16969: Membrane Metabolism
Organism: Paenibacillus harenae DSM 16969
9 reactions and 1 gene.
The model file names no subsystems; reactions are grouped by the subsystem or pathway that their identifiers have in BiGG, VMH, KEGG or MetaCyc, so a group may be only a fragment of its pathway.

reaction | equation | compartment | EC | gene rule | PMID
FASm220 | 3 H+ + (S)-Methylmalonyl-CoA + 2 NADPH + Arachidic acid => CO2 + CoA + H2O + 2 NADP+ + Methyl behenic acid | cytosol | - | WP_028612814.1 | -
FASm240 | 3 H+ + (S)-Methylmalonyl-CoA + 2 NADPH + Methyl behenic acid => CO2 + CoA + H2O + 2 NADP+ + Dimethyl lignoceric acid | cytosol | - | WP_028612814.1 | -
FASm260 | 3 H+ + (S)-Methylmalonyl-CoA + 2 NADPH + Dimethyl lignoceric acid => CO2 + CoA + H2O + 2 NADP+ + Tri-methyl hexacosanoate | cytosol | - | WP_028612814.1 | -
FASm280 | 3 H+ + (S)-Methylmalonyl-CoA + 2 NADPH + Tri-methyl hexacosanoate => CO2 + CoA + H2O + 2 NADP+ + Tetra-methyl octacosanoate | cytosol | - | WP_028612814.1 | -
PDIMAS | 2 H+ + 2 Tetra-methyl octacosanoate + Phthiocerol A => 2 H2O + Phthiocerol dimycocerosate A (Mtb) | cytosol | - | - | -
PREPTHS | 14 H+ + 2 Malonyl-CoA + 2 (S)-Methylmalonyl-CoA + 10 NADPH + Eicosanoyl-ACP (n-C20:0) => 2 CO2 + 4 CoA + 5 H2O + 10 NADP+ + Phthiocerol precursor bound ACP | cytosol | - | - | -
PREPHACPH | H2O + Phthiocerol precursor bound ACP => Acyl carrier protein + H+ + Phthiocerol precursor | cytosol | - | - | -
PHTHDLS | H+ + Phthiocerol precursor => CO2 + Phthiodolone | cytosol | - | - | -
PHTHS | S-Adenosyl-L-methionine + NADPH + Phthiodolone => S-Adenosyl-L-homocysteine + NADP+ + Phthiocerol A | cytosol | - | - | -